Organism: Psychrobacter fozii. Proteins placed by automatic annotation (unreviewed entries).

Sub-pathway: (S)-tetrahydrodipicolinate from L-aspartate
Step 1 of 4: aspartate kinase (EC 2.7.2.4). Genes: DFP82_10398 (A0A2V4UHG7)
  L-aspartate + ATP = 4-phospho-L-aspartate + ADP [RHEA:23776]
Step 2 of 4: aspartate-semialdehyde dehydrogenase (EC 1.2.1.11). Genes: asd (DFP82_102156, A0A2V4VXV1)
  L-aspartate 4-semialdehyde + phosphate + NADP(+) = 4-phospho-L-aspartate + NADPH + H(+) [RHEA:24284]
Step 3 of 4: 4-hydroxy-tetrahydrodipicolinate synthase (EC 4.3.3.7). Genes: dapA (DFP82_101328, A0A2V4VFF2)
  L-aspartate 4-semialdehyde + pyruvate = (2S,4S)-4-hydroxy-2,3,4,5-tetrahydrodipicolinate + H2O + H(+) [RHEA:34171]
Step 4 of 4: 4-hydroxy-tetrahydrodipicolinate reductase (EC 1.17.1.8). Genes: dapB (DFP82_101476, A0A2V4ULS1)
  (S)-2,3,4,5-tetrahydrodipicolinate + NAD(+) + H2O = (2S,4S)-4-hydroxy-2,3,4,5-tetrahydrodipicolinate + NADH + H(+) [RHEA:35323]
  (S)-2,3,4,5-tetrahydrodipicolinate + NADP(+) + H2O = (2S,4S)-4-hydroxy-2,3,4,5-tetrahydrodipicolinate + NADPH + H(+) [RHEA:35331]

Sub-pathway: LL-2,6-diaminopimelate from (S)-tetrahydrodipicolinate (succinylase route)
Step 1 of 3: 2,3,4,5-tetrahydropyridine-2,6-dicarboxylate N-succinyltransferase (EC 2.3.1.117). Genes: dapD (DFP82_102255, A0A2V4V2J0)
  (S)-2,3,4,5-tetrahydrodipicolinate + succinyl-CoA + H2O = (S)-2-succinylamino-6-oxoheptanedioate + CoA [RHEA:17325]
Step 3 of 3: succinyl-diaminopimelate desuccinylase (EC 3.5.1.18). Genes: dapE (DFP82_109152, A0A2V4UXH8)
  N-succinyl-(2S,6S)-2,6-diaminopimelate + H2O = (2S,6S)-2,6-diaminopimelate + succinate [RHEA:22608]

Sub-pathway: DL-2,6-diaminopimelate from LL-2,6-diaminopimelate
Step 1 of 1: diaminopimelate epimerase (EC 5.1.1.7). Genes: dapF (DFP82_101239, A0A2V4UL52)
  (2S,6S)-2,6-diaminopimelate = meso-2,6-diaminopimelate [RHEA:15393]

Sub-pathway: L-lysine from DL-2,6-diaminopimelate
Step 1 of 1: diaminopimelate decarboxylase (EC 4.1.1.20). Genes: lysA (DFP82_101240, A0A2V4VZX2)
  meso-2,6-diaminopimelate + H(+) = L-lysine + CO2 [RHEA:15101]

Pathway: L-lysine biosynthesis via DAP pathway (amino-acid biosynthesis) in Psychrobacter fozii.
